Organism: Cariama cristata. Proteins placed by automatic annotation (unreviewed entries).

Member: sphingomyelin phosphodiesterase (EC 3.1.4.12). Genes: N322_11738 (A0A091LVR7)
  a sphingomyelin + H2O = phosphocholine + an N-acylsphing-4-enine + H(+) [RHEA:19253]
  an N-(acyl)-sphingosylphosphocholine + H2O = an N-acyl-sphingoid base + phosphocholine + H(+) [RHEA:45300]
  1-hexadecanoyl-sn-glycero-3-phosphocholine + H2O = 1-hexadecanoyl-sn-glycerol + phosphocholine + H(+) [RHEA:41119]
  1-O-octadecyl-sn-glycero-3-phosphocholine + H2O = 1-O-octadecyl-sn-glycerol + phosphocholine + H(+) [RHEA:39923]
  a sphingosylphosphocholine + H2O = a sphingoid base + phosphocholine + H(+) [RHEA:45296]
  N-(hexadecanoyl)-sphing-4-enine-1-phosphocholine + H2O = N-hexadecanoylsphing-4-enine + phosphocholine + H(+) [RHEA:45644]
  N-(tetracosanoyl)-sphing-4-enine-1-phosphocholine + H2O = N-tetracosanoyl-sphing-4-enine + phosphocholine + H(+) [RHEA:45324]
  N-(15Z-tetracosenoyl)sphing-4-enine-1-phosphocholine + H2O = N-(15Z-tetracosenoyl)-sphing-4-enine + phosphocholine + H(+) [RHEA:45320]
Member: ceramidase (EC 3.5.1.23). Genes: N322_06774 (A0A091LRT2), N322_12256 (A0A091M2P5)
  an N-acylsphing-4-enine + H2O = sphing-4-enine + a fatty acid [RHEA:20856]
  N-(9Z-octadecenoyl)-sphing-4-enine + H2O = sphing-4-enine + (9Z)-octadecenoate [RHEA:41299]
  an N-acylsphinganine + H2O = sphinganine + a fatty acid [RHEA:33551]
Member. Genes: N322_04465 (A0A091LVH0), N322_08201 (A0A091LZ83), N322_01843 (A0A091M4X6), N322_13236 (A0A091MQ03), N322_07714 (A0A091MU18)
  sphinganine + octadecanoyl-CoA = N-(octadecanoyl)-sphinganine + CoA + H(+) [RHEA:36547]

Pathway: sphingolipid metabolism (lipid metabolism) in Cariama cristata.
